Target: PDIA3
Organism: Homo sapiens
Evidence: text mining, prediction, high-throughput screens or automatic expansion of pathway diagrams; not curated as such by hand
Identifier: P30101
Protein name: Protein disulfide-isomerase A3

Text-mined or predicted regulation:
1. LEP (Leptin) acts on PDIA3 [REACH; PMID 22121381]
2. DDIT3 (DNA damage-inducible transcript 3 protein) induces transcription of PDIA3 [ExTRI; PMID 12446838]
3. DDIT3 (DDIT3 upstream open reading frame protein) induces transcription of PDIA3 [ExTRI; PMID 12446838]
4. SP1 (Transcription factor Sp1) induces transcription of PDIA3 [ExTRI; PMID 8503862]
5. Transcription factors without a cited paper, each regulates transcription of PDIA3: CTCF, FOS, FOXA1, SPI1 [PAZAR, DoRothEA confidence D]; E2F1 [RegNetwork, TRED, DoRothEA confidence D]; E2F4 [HOCOMOCO, PAZAR, DoRothEA confidence C]; TAF1 [ENCODE-proximal]
6. Phosphorylation at Ser150 by LEP [REACH; PMID 22121381]